Phosphatidylglycerol biosynthesis in Humitalea rosea

Class: Phospholipid metabolism. Proteins placed by automatic annotation (unreviewed entries).

Sub-pathway: phosphatidylglycerol from CDP-diacylglycerol
Step 2 of 2: phosphatidylglycerophosphatase (EC 3.1.3.27). Genes: C8P66_1119 (A0A2W7J3K2)
  a 1,2-diacyl-sn-glycero-3-phospho-(1'-sn-glycero-3'-phosphate) + H2O = a 1,2-diacyl-sn-glycero-3-phospho-(1'-sn-glycerol) + phosphate [RHEA:33751]
